Pathway: Ribosome biogenesis in eukaryotes - Enterobacter bugandensis
KEGG pathway ebg03008
Organism: Enterobacter bugandensis (Prokaryotes > Bacteria > Enterobacteria > Enterobacter)
The steps and any description are KEGG's general ones. This genome's genes are matched to them by orthology.
Class: Genetic Information Processing > Translation

[Genes]
* FAI37_12370: ribonuclease III [K03685; EC 3.1.26.3]
